A KEGG organism pathway
Organism: Chelonoidis abingdonii (Abingdon island giant tortoise) (Eukaryotes > Animals > Reptiles > Testudines)
Derived from the reference map by orthology, which does not show that the pathway is active here.

[Interactions and regulation (reference wiring, genes placed by orthology)]
  TGFB1/TGFB2/TGFB3 activates TGFBR1/TGFBR2/116832884 [TGFBR2].
  TGFBR1/TGFBR2/116832884 [TGFBR2] activates SMAD2/SMAD3.
  SMAD2/SMAD3 induces expression of CDKN2B/116826484 [CDKN2B].
  CDKN2B/116826484 [CDKN2B] inhibits the complex of CDK4/CDK6 + CCND1/CCND2/CCND3.
  The complex of CDK4/CDK6 + CCND1/CCND2/CCND3 inhibits RB1/RBL1/RBL2 by phosphorylation.
  RB1/RBL1/RBL2 inhibits E2F1 group (E2F1, E2F2, E2F3, E2F5, E2F4).
  E2F1 group induces expression of MYBL2 and FOXM1.
  MYBL2 binds LIN9 group (LIN9, LIN52, LIN54, RBBP4).
  FOXM1 binds LIN9 group.
  CDK4/CDK6 binds CCND1/CCND2/CCND3.
  PIK3CB group (PIK3CB, PIK3CD, PIK3CA, PIK3R2, PIK3R3, PIK3R1) indirectly inhibits FOXO1/FOXO3.
  FOXO1/FOXO3 binds SMAD2/SMAD3.
  116821655 [MHC1] group (116821655 [MHC1], 116821665 [MHC1], 116825567 [MHC1], 116830961 [MHC1], 116833446 [MHC1], 116838520 [MHC1], 116838521 [MHC1], 116839814 [MHC1]) indirectly induces expression of CDKN1A/116838036 [CDKN1A].
  CDKN1A/116838036 [CDKN1A] inhibits the complex of CDK2 + CCNE2/CCNE1.
  The complex of CDK2 + CCNE2/CCNE1 inhibits RB1/RBL1/RBL2 by phosphorylation.
  SIRT1 inhibits FOXO3.
  FOXO3 induces expression of CDKN1A/116838036 [CDKN1A].
  CDKN1A/116838036 [CDKN1A] inhibits the complex of CDK2 + CCNA2/CCNA1, the complex of CDK2 + CCNE2/CCNE1 and the complex of CDK4/CDK6 + CCND1/CCND2/CCND3.
  The complex of CDK4/CDK6 + CCND1/CCND2/CCND3 inhibits RB1/RBL1/RBL2 by phosphorylation.
  The complex of CDK2 + CCNE2/CCNE1 inhibits RB1/RBL1/RBL2 by phosphorylation.
  The complex of CDK2 + CCNA2/CCNA1 activates MYBL2 by phosphorylation.
  PTEN inhibits Phosphatidylinositol-3,4,5-trisphosphate.
  Phosphatidylinositol-3,4,5-trisphosphate activates AKT1/AKT2/AKT3.
  AKT1/AKT2/AKT3 inhibits FOXO3 and TSC1/TSC2 by phosphorylation.
  TSC1/TSC2 inhibits RHEB.
  RHEB activates MTOR.
  MTOR indirectly activates TP53.
  TP53 induces expression of CDKN1A/116838036 [CDKN1A].
  The complex of SMAD2/SMAD3 + FOXO1/FOXO3 induces expression of CDKN1A/116838036 [CDKN1A].
  CDK2 binds CCNE2/CCNE1.
  KRAS group (KRAS, NRAS, RRAS2, RRAS, MRAS, HRAS, 116840087 [KRAS]) activates PIK3CB group, RASSF5 and RAF1.
  KRAS group activates Hydroxyl radical/Hydrogen peroxide.
  PIK3CB group activates Phosphatidylinositol-3,4,5-trisphosphate.
  RASSF5 activates HIPK1 group (HIPK1, HIPK3, HIPK2, HIPK4) and PPP1CB/PPP1CA/PPP1CC.
  HIPK1 group activates TP53 by phosphorylation.
  PPP1CB/PPP1CA/PPP1CC activates RB1/RBL1/RBL2 by dephosphorylation.
  RAF1 activates MAP2K1/MAP2K2 by phosphorylation.
  MAP2K1/MAP2K2 activates MAPK1 by phosphorylation.
  MAPK1 activates ETS1 and MAPK12 group (MAPK12, MAPK11, MAPK14, MAPK13) by phosphorylation.
  MAPK12 group activates TP53 by phosphorylation.
  TP53 activates GADD45A/GADD45G/GADD45B.
  GADD45A/GADD45G/GADD45B inhibits the complex of CDK1 + CCNB1/CCNB2/CCNB3.
  Hydroxyl radical/Hydrogen peroxide activates MAP2K3/MAP2K6.
  MAP2K3/MAP2K6 activates MAPK12 group by phosphorylation.
  The complex of RASSF5 + FBXW11/BTRC inhibits MDM2.
  MDM2 inhibits TP53.
  The complex of MRE11 + RAD50 + NBN binds RAD50.
  The complex of MRE11 + RAD50 + NBN activates ATM by phosphorylation.
  ATM inhibits SQSTM1.
  ATM activates CHEK2 by phosphorylation.
  CHEK2 activates TP53 by phosphorylation.
  SQSTM1 inhibits GATA4/116838059 [GATA4].
  GATA4/116838059 [GATA4] induces expression of TRAF3IP2.
  TRAF3IP2 indirectly activates NFKB1/RELA.
  The complex of RAD9A/RAD9B + RAD1/116829693 [HRAD1] + HUS1 binds RAD1/116829693 [HRAD1].
  The complex of RAD9A/RAD9B + RAD1/116829693 [HRAD1] + HUS1 activates ATR by phosphorylation.
  ATR activates CHEK1 by phosphorylation.
  ATR inhibits SQSTM1.
  CHEK1 activates TP53 by phosphorylation.
  CHEK1 inhibits CDC25A by phosphorylation.
  CDC25A activates the complex of CDK1 + CCNB1/CCNB2/CCNB3, the complex of CDK2 + CCNE2/CCNE1 and the complex of CDK4/CDK6 + CCND1/CCND2/CCND3.
  The complex of CDK2 + CCNE2/CCNE1 inhibits RB1/RBL1/RBL2 by phosphorylation.
  The complex of CDK4/CDK6 + CCND1/CCND2/CCND3 inhibits RB1/RBL1/RBL2 by phosphorylation.
  SIRT1 inhibits TP53.
  CDK2 binds CCNA2/CCNA1.
  CDK1 binds CCNB1/CCNB2/CCNB3.
  Sirolimus inhibits MTOR.
  MTOR inhibits EIF4EBP1 by phosphorylation.
  MAPKAPK2 inhibits ZFP36L1/ZFP36L2/116822403 [ZFP36L] by phosphorylation.
  Calcium cation activates CALML4 group (CALML4, CALM1, CALM2, CALML6, CALM3, 116835055 [CALM], 116838844 [CALM]) and CAPN11/CAPN1/CAPN2.
  CALML4 group activates PPP3CA group (PPP3CA, PPP3CB, PPP3CC, PPP3R1).
  PPP3CA group activates NFATC1 group (NFATC1, NFATC2, NFATC3, NFATC4) by dephosphorylation.
  SLC25A5 group (SLC25A5, SLC25A6, SLC25A4, SLC25A31) binds the complex of SLC25A5 group + VDAC1/VDAC2/VDAC3 + PPID.

[Genes]
  PIK3CB (116819437): phosphatidylinositol 4,5-bisphosphate 3-kinase catalytic subunit beta isoform [K00922; EC 2.7.1.153]
  PIK3CD (116821938): phosphatidylinositol 4,5-bisphosphate 3-kinase catalytic subunit delta isoform isoform X1 [K00922; EC 2.7.1.153]
  PIK3CA (116826683): phosphatidylinositol 4,5-bisphosphate 3-kinase catalytic subunit alpha isoform [K00922; EC 2.7.1.153]
  PTEN (116819003): phosphatidylinositol 3,4,5-trisphosphate 3-phosphatase and dual-specificity protein phosphatase PTEN isoform X1 [K01110; EC 3.1.3.16, 3.1.3.48, 3.1.3.67]
  CAPN11 (116819055): calpain-11 [K01367; EC 3.4.22.52]
  CAPN1 (116838779): calpain-1 catalytic subunit isoform X2 [K01367; EC 3.4.22.52]
  CDK1 (116827431): cyclin-dependent kinase 1 [K02087; EC 2.7.11.22, 2.7.11.23]
  CDK4 (116828541): cyclin-dependent kinase 4 isoform X1 [K02089; EC 2.7.11.22]
  CDK6 (116827652): cyclin-dependent kinase 6 [K02091; EC 2.7.11.22]
  CALML4 (116815736): calmodulin-like protein 4 isoform X1 [K02183]
  CALM1 (116816893): calmodulin-1 [K02183]
  CALM2 (116818183): calmodulin-2 [K02183]
  CALML6 (116824639): calmodulin-like protein 6 isoform X1 [K02183]
  116835055: calmodulin [K02183]
  CALM3 (116835238): calmodulin-3 [K02183]
  116838844: calmodulin-1 [K02183]
  CDK2 (116827777): cyclin-dependent kinase 2 [K02206; EC 2.7.11.22]
  CHEK1 (116818797): serine/threonine-protein kinase Chk1 isoform X1 [K02216; EC 2.7.11.1]
  NFKB1 (116826296): nuclear factor NF-kappa-B p105 subunit isoform X1 [K02580]
  PIK3R2 (116826231): phosphatidylinositol 3-kinase regulatory subunit beta [K02649]
  PIK3R3 (116839230): phosphatidylinositol 3-kinase regulatory subunit gamma isoform X1 [K02649]
  PIK3R1 (116839322): phosphatidylinositol 3-kinase regulatory subunit alpha isoform X1 [K02649]
  ETS1 (116819920): protein C-ets-1 isoform X1 [K02678]
  116829693: cell cycle checkpoint protein RAD1-like [K02830; EC 3.1.11.2]
  RAD1 (116834242): cell cycle checkpoint protein RAD1 [K02830; EC 3.1.11.2]
  HRAS (116820748): GTPase HRas [K02833]
  FBXW11 (116818061): F-box/WD repeat-containing protein 11 isoform X1 [K03362]
  BTRC (116833949): F-box/WD repeat-containing protein 1A isoform X11 [K03362]
  CAPN2 (116825598): calpain-2 catalytic subunit [K03853; EC 3.4.22.53]
  SERPINE1 (116817068): plasminogen activator inhibitor 1 [K03982]
  PPP3CA (116815032): serine/threonine-protein phosphatase 2B catalytic subunit alpha isoform isoform X1 [K04348; EC 3.1.3.16]
  PPP3CB (116818071): serine/threonine-protein phosphatase 2B catalytic subunit beta isoform isoform X1 [K04348; EC 3.1.3.16]
  PPP3CC (116836897): serine/threonine-protein phosphatase 2B catalytic subunit gamma isoform isoform X1 [K04348; EC 3.1.3.16]
  RAF1 (116820235): RAF proto-oncogene serine/threonine-protein kinase isoform X1 [K04366; EC 2.7.11.1]
  MAP2K1 (116816669): dual specificity mitogen-activated protein kinase kinase 1 isoform X1 [K04368; EC 2.7.12.2]
  MAP2K2 (116819019): dual specificity mitogen-activated protein kinase kinase 2 [K04369; EC 2.7.12.2]
  MAPK1 (116822806): mitogen-activated protein kinase 1 [K04371; EC 2.7.11.24]
  MYC (116826543): myc proto-oncogene protein [K04377]
  TGFBR2 (116827024): TGF-beta receptor type-2 isoform X1 [K04388; EC 2.7.11.30]
  116832884: TGF-beta receptor type-2-like [K04388; EC 2.7.11.30]
  GADD45A (116819898): growth arrest and DNA damage-inducible protein GADD45 alpha [K04402]
  GADD45G (116825833): growth arrest and DNA damage-inducible protein GADD45 gamma [K04402]
  GADD45B (116832773): growth arrest and DNA damage-inducible protein GADD45 beta [K04402]
  MAP2K3 (116826312): dual specificity mitogen-activated protein kinase kinase 3 isoform X1 [K04432; EC 2.7.12.2]
  MAP2K6 (116834835): dual specificity mitogen-activated protein kinase kinase 6 isoform X1 [K04433; EC 2.7.12.2]
  MAPK12 (116818466): mitogen-activated protein kinase 12 isoform X1 [K04441; EC 2.7.11.24]
  MAPK11 (116818471): mitogen-activated protein kinase 11 isoform X1 [K04441; EC 2.7.11.24]
  MAPK14 (116839140): mitogen-activated protein kinase 14 [K04441; EC 2.7.11.24]
  MAPK13 (116839153): mitogen-activated protein kinase 13 [K04441; EC 2.7.11.24]
  MAPKAPK2 (116832084): LOW QUALITY PROTEIN: MAP kinase-activated protein kinase 2 [K04443; EC 2.7.11.1]
  NFATC1 (116829505): nuclear factor of activated T-cells, cytoplasmic 1 isoform X1 [K04446]
  TP53 (116833193): cellular tumor antigen p53 [K04451]
  AKT1 (116818117): RAC-alpha serine/threonine-protein kinase [K04456; EC 2.7.11.1]
  AKT2 (116833862): RAC-beta serine/threonine-protein kinase isoform X1 [K04456; EC 2.7.11.1]
  AKT3 (116837011): RAC-gamma serine/threonine-protein kinase isoform X1 [K04456; EC 2.7.11.1]
  SMAD2 (116835549): mothers against decapentaplegic homolog 2 isoform X1 [K04500]
  CCND1 (116819583): G1/S-specific cyclin-D1 [K04503]
  TGFBR1 (142045732): TGF-beta receptor type-1 [K04674; EC 2.7.11.30]
  RBL1 (116830055): LOW QUALITY PROTEIN: retinoblastoma-like protein 1 [K04681]
  E2F5 (116820635): transcription factor E2F5 [K04682]
  E2F4 (116829611): transcription factor E2F4 [K04682]
  CDKN2B (116826483): cyclin-dependent kinase inhibitor 2B [K04685]
  116826484: cyclin-dependent kinase inhibitor 2B [K04685]
  ATM (116830982): serine-protein kinase ATM isoform X1 [K04728; EC 2.7.11.1]
  RELA (116838783): transcription factor p65 isoform X1 [K04735]
  CACNA1D (116838746): voltage-dependent calcium channel L type alpha-1D [K04851]
  ITPR1 (116827043): inositol 1,4,5-trisphosphate receptor type 1 [K04958]
  ITPR2 (116817304): inositol 1,4,5-trisphosphate receptor type 2 [K04959]
  ITPR3 (116818020): inositol 1,4,5-trisphosphate receptor type 3 isoform X1 [K04960]
  TRPV4 (116839461): transient receptor potential cation channel subfamily V member 4 [K04973]
  TRPM7 (116830921): transient receptor potential cation channel subfamily M member 7 isoform X2 [K04982; EC 2.7.11.1]
  IL6 (116831337): interleukin-6 [K05405]
  VDAC1 (116826638): voltage-dependent anion-selective channel protein 1 [K05862]
  SLC25A5 (116817183): ADP/ATP translocase 2 [K05863]
  SLC25A6 (116829677): solute carrier family 25 (mitochondrial adenine nucleotide translocator), member 4/5/6/31 [K05863]
  SLC25A4 (116836651): ADP/ATP translocase 1 [K05863]
  SLC25A31 (116839818): ADP/ATP translocase 4 [K05863]
  PPID (116838345): peptidyl-prolyl cis-trans isomerase D isoform X1 [K05864; EC 5.2.1.8]
  CCNB1 (116816065): G2/mitotic-specific cyclin-B1 [K05868]
  PPP3R1 (116840138): calcineurin subunit B type 1 [K06268]
  PPP1CB (116830629): serine/threonine-protein phosphatase PP1-beta catalytic subunit [K06269; EC 3.1.3.16]
  PPP1CA (116833423): serine/threonine-protein phosphatase PP1-alpha catalytic subunit isoform X1 [K06269; EC 3.1.3.16]
  PPP1CC (116836730): serine/threonine-protein phosphatase PP1-gamma catalytic subunit [K06269; EC 3.1.3.16]
  RB1 (116829358): retinoblastoma-associated protein [K06618]
  E2F3 (116822839): transcription factor E2F3 isoform X1 [K06620]
  116838036: cyclin-dependent kinase inhibitor 1A [K06625]
  CDKN1A (116839143): cyclin-dependent kinase inhibitor 1 isoform X1 [K06625]
  CCNE2 (116815489): G1/S-specific cyclin-E2 [K06626]
  CCNE1 (116815653): G1/S-specific cyclin-E1 isoform X1 [K06626]
  CCNA2 (116822276): cyclin-A2 [K06627]
  CCNA1 (116824757): cyclin-A1 isoform X1 [K06627]
  ATR (116816423): serine/threonine-protein kinase ATR isoform X1 [K06640; EC 2.7.11.1]
  CHEK2 (116816357): serine/threonine-protein kinase Chk2 [K06641; EC 2.7.11.1]
  MDM2 (116834452): E3 ubiquitin-protein ligase Mdm2 isoform X1 [K06643; EC 2.3.2.27]
  CDC25A (116828404): M-phase inducer phosphatase 1 [K06645; EC 3.1.3.48]
  116821655: MHC class I antigen [K06751]
  116821665: MHC class I antigen [K06751]
  116825567: MHC class I antigen [K06751]
  116830961: MHC class I antigen [K06751]
  116833446: MHC class I antigen [K06751]
  116838520: MHC class I antigen [K06751]
  116838521: MHC class I antigen [K06751]
  116839814: MHC class I antigen [K06751]
  FOXO1 (116833569): forkhead box protein O1 [K07201]
  MTOR (116821919): serine/threonine-protein kinase mTOR isoform X1 [K07203; EC 2.7.11.1]
  EIF4EBP1 (116838525): eukaryotic translation initiation factor 4E binding protein 1 [K07205]
  TSC1 (116824084): hamartin isoform X1 [K07206]
  TSC2 (116814839): LOW QUALITY PROTEIN: tuberin [K07207]
  RHEB (116823791): GTP-binding protein Rheb isoform X1 [K07208]
  KRAS (116830341): GTPase KRas isoform X1 [K07827]
  116840087: GTPase HRas-like isoform X1 [K07827]
  NRAS (116816930): GTPase NRas [K07828]
  RRAS2 (116817231): ras-related protein R-Ras2 [K07830]
  RRAS (116818008): ras-related protein R-Ras [K07830]
  MRAS (116834018): ras-related protein M-Ras [K07831]
  RASSF5 (116832082): Ras association domain-containing protein 5 [K08015]
  HIPK1 (116816937): homeodomain-interacting protein kinase 1 isoform X1 [K08826; EC 2.7.11.1]
  HIPK3 (116818689): homeodomain-interacting protein kinase 3 isoform X1 [K08826; EC 2.7.11.1]
  HIPK2 (116825733): homeodomain-interacting protein kinase 2 isoform X1 [K08826; EC 2.7.11.1]
  HIPK4 (116833861): homeodomain-interacting protein kinase 4 [K08826; EC 2.7.11.1]
  GATA4 (116815288): transcription factor GATA-4 [K09183]
  116838059: transcription factor GATA-4-like [K09183]
  E2F2 (116837944): transcription factor E2F2 isoform X1 [K09389]
  FOXM1 (116821688): forkhead box protein M1 [K09406]
  FOXO3 (116820665): LOW QUALITY PROTEIN: forkhead box protein O3 [K09408]
  116814586: interleukin-8-like isoform X1 [K10030]
  116834615: LOW QUALITY PROTEIN: interleukin-8-like [K10030]
  116837766: alveolar macrophage chemotactic factor-like [K10030]
  IGFBP3 (116834613): insulin-like growth factor-binding protein 3 [K10138]
  CCND2 (116820266): G1/S-specific cyclin-D2 [K10151]
  CCND3 (116827931): G1/S-specific cyclin-D3 isoform X1 [K10152]
  RBBP4 (116829130): histone-binding protein RBBP4 isoform X1 [K10752]
  MRE11 (116820386): double-strand break repair protein MRE11 [K10865]
  RAD50 (116818321): DNA repair protein RAD50 [K10866; EC 3.6.-.-]
  NBN (116833649): nibrin [K10867]
  HUS1 (116834612): HUS1 checkpoint protein [K10903]
  RAD9A (116833421): cell cycle checkpoint control protein RAD9A isoform X1 [K10994; EC 3.1.11.2]
  RAD9B (116836724): cell cycle checkpoint control protein RAD9B [K10995]
  SIRT1 (116833626): NAD-dependent protein deacetylase sirtuin-1 isoform X1 [K11411; EC 2.3.1.286]
  TGFB1 (116833884): transforming growth factor beta-1 proprotein isoform X1 [K13375]
  TGFB2 (116828212): transforming growth factor beta-2 proprotein [K13376]
  TGFB3 (116837512): transforming growth factor beta-3 proprotein isoform X1 [K13377]
  SQSTM1 (116820054): sequestosome-1 isoform X1 [K14381]
  VDAC2 (116834229): voltage-dependent anion-selective channel protein 2 [K15040]
  VDAC3 (116819036): voltage-dependent anion-selective channel protein 3 isoform X1 [K15041]
  RBL2 (116839444): retinoblastoma-like protein 2 isoform X1 [K16332]
  NFATC2 (116838655): nuclear factor of activated T-cells, cytoplasmic 2 isoform X1 [K17332]
  NFATC3 (116825183): nuclear factor of activated T-cells, cytoplasmic 3 isoform X1 [K17333]
  NFATC4 (116821536): LOW QUALITY PROTEIN: nuclear factor of activated T-cells, cytoplasmic 4 [K17334]
  E2F1 (116832532): transcription factor E2F1 isoform X1 [K17454]
  ZFP36L1 (116821499): butyrate response factor [K18753]
  ZFP36L2 (116821564): butyrate response factor [K18753]
  116822403: butyrate response factor [K18753]
  MCU (116816553): calcium uniporter protein, mitochondrial isoform X1 [K20858]
  TRAF3IP2 (116820268): adaptor protein CIKS [K21124]
  MYBL2 (116818598): myb-related protein B isoform X1 [K21769]
  CCNB2 (116826696): G2/mitotic-specific cyclin-B2 [K21770]
  CCNB3 (116825242): G2/mitotic-specific cyclin-B3 [K21771]
  LIN9 (116816888): protein lin-9 [K21773]
  LIN52 (116837505): protein lin-52 [K21775]
  LIN54 (116827859): protein lin-54 [K21776]
  SMAD3 (116815741): mothers against decapentaplegic homolog 3 [K23605]

The pathway described above: Cellular senescence - Chelonoidis abingdonii (Abingdon island giant tortoise)
KEGG pathway cabi04218
Class: Cellular Processes > Cell growth and death
